One subsystem of EMBL GEMs Tepidiphilus margaritifer DSM 15129, a genome-scale metabolic model of Tepidiphilus margaritifer DSM 15129: 19 reactions and 23 genes.
The model file names no subsystems; reactions are grouped by the subsystem or pathway that their identifiers have in BiGG, VMH, KEGG or MetaCyc, so a group may be only a fragment of its pathway.

reaction | equation | compartment | EC | gene rule | PMID
3-deoxy-D-arabino-heptulosonate 7-phosphate synthetase | D-Erythrose 4-phosphate + H2O + Phosphoenolpyruvate => 2-Dehydro-3-deoxy-D-arabino-heptonate 7-phosphate + Phosphate | cytosol | 2.5.1.54 | WP_028874417.1 or WP_037989251.1 | -
3-dehydroquinate synthase | 2-Dehydro-3-deoxy-D-arabino-heptonate 7-phosphate => 3-Dehydroquinate + Phosphate | cytosol | 4.2.3.4 | WP_028874311.1 | -
3-dehydroquinate dehydratase, irreversible | 3-Dehydroquinate => 3-Dehydroshikimate + H2O | cytosol | 4.2.1.10 | WP_037989899.1 | -
Shikimate dehydrogenase | 3-Dehydroshikimate + H+ + Nicotinamide adenine dinucleotide phosphate - reduced <=> Nicotinamide adenine dinucleotide phosphate + Shikimate | cytosol | 1.1.1.282 | WP_028873922.1 | -
Shikimate kinase | ATP + Shikimate => ADP + H+ + Shikimate 5-phosphate | cytosol | 2.7.1.71 | WP_088178692.1 | -
3-phosphoshikimate 1-carboxyvinyltransferase | Phosphoenolpyruvate + Shikimate 5-phosphate <=> 5-O-(1-Carboxyvinyl)-3-phosphoshikimate + Phosphate | cytosol | 2.5.1.19 | WP_028873807.1 or WP_028873808.1 | -
Chorismate synthase | 5-O-(1-Carboxyvinyl)-3-phosphoshikimate => Chorismate + Phosphate | cytosol | 4.2.3.5 | WP_028874825.1 | -
Anthranilate synthase | Chorismate + L-Glutamine => Anthranilate + L-Glutamate + H+ + Pyruvate | cytosol | 4.1.3.27 | WP_028874124.1 and WP_028874769.1 | -
Anthranilate phosphoribosyltransferase | Anthranilate + 5-Phospho-alpha-D-ribose 1-diphosphate => Diphosphate + N-(5-Phospho-D-ribosyl)anthranilate | cytosol | 2.4.2.18 | WP_037989891.1 | -
Phosphoribosylanthranilate isomerase (irreversible) | N-(5-Phospho-D-ribosyl)anthranilate => 1-(2-Carboxyphenylamino)-1-deoxy-D-ribulose 5-phosphate | cytosol | 5.3.1.24 | WP_028874831.1 | -
Indole-3-glycerol-phosphate synthase | 1-(2-Carboxyphenylamino)-1-deoxy-D-ribulose 5-phosphate + H+ => C'-(3-Indolyl)-glycerol 3-phosphate + CO2 + H2O | cytosol | 4.1.1.48 | WP_028874771.1 | -
Tryptophan synthase (indoleglycerol phosphate) | C'-(3-Indolyl)-glycerol 3-phosphate + L-Serine => Glyceraldehyde 3-phosphate + H2O + L-Tryptophan | cytosol | 4.2.1.20 | (WP_028874073.1 and WP_028874833.1) or (WP_028874832.1 and WP_028874833.1) | -
Tryptophan synthase (indoleglycerol phosphate) | C'-(3-Indolyl)-glycerol 3-phosphate => Glyceraldehyde 3-phosphate + Indole | cytosol | 4.2.1.20 | WP_028874833.1 | -
Tryptophan synthase (indole) | Indole + L-Serine => H2O + L-Tryptophan | cytosol | 4.2.1.20 | WP_028874073.1 or WP_028874832.1 | -
Phenylalanine transaminase | 2-Oxoglutarate + L-Phenylalanine <=> L-Glutamate + Phenylpyruvate | cytosol | 2.6.1.9 | WP_028873809.1 or WP_028874444.1 or WP_028875077.1 or WP_051240789.1 or WP_051240828.1 | -
Tyrosine transaminase | 2-Oxoglutarate + L-Tyrosine <=> 3-(4-Hydroxyphenyl)pyruvate + L-Glutamate | cytosol | 2.6.1.1, 2.6.1.5, 2.6.1.57 | WP_028873809.1 or WP_028875077.1 or WP_051240789.1 or WP_051240828.1 | -
Chorismate mutase | Chorismate => Prephenate | cytosol | 5.4.99.5 | WP_028873810.1 | -
Prephenate dehydrogenase | Nicotinamide adenine dinucleotide + Prephenate => 3-(4-Hydroxyphenyl)pyruvate + CO2 + Nicotinamide adenine dinucleotide - reduced | cytosol | 1.3.1.12 | WP_028873808.1 | -
Prephenate dehydratase | H+ + Prephenate => CO2 + H2O + Phenylpyruvate | cytosol | 4.2.1.91 | WP_028873810.1 | -

Subsystem: Tyrosine, Tryptophan, and Phenylalanine Metabolism